BGIOSGA040507 targets (part 4 of 6)
Oryza sativa Indica Group, PlantRegMap

Method: promoter scan with the factor's binding motif, no further support

Genes with the motif in their promoter, continued:
BGIOSGA008124, BGIOSGA012751, BGIOSGA020293, BGIOSGA024656, BGIOSGA009849, BGIOSGA025029, BGIOSGA036651, BGIOSGA022307, BGIOSGA029535, BGIOSGA022082, BGIOSGA008185, BGIOSGA039499, BGIOSGA020354, BGIOSGA000146, BGIOSGA023146, BGIOSGA001316, BGIOSGA006438, BGIOSGA025137, BGIOSGA012345, BGIOSGA018376, BGIOSGA025389, BGIOSGA031142, BGIOSGA028556, BGIOSGA029187, BGIOSGA021692,
BGIOSGA006745, BGIOSGA019014, BGIOSGA001096, BGIOSGA013962, BGIOSGA026624, BGIOSGA035046, BGIOSGA038906, BGIOSGA023400, BGIOSGA005827, BGIOSGA010148, BGIOSGA006469, BGIOSGA032798, BGIOSGA031347, BGIOSGA017136, BGIOSGA010996, BGIOSGA018128, BGIOSGA014769, BGIOSGA024693, BGIOSGA026974, BGIOSGA032976, BGIOSGA006324, BGIOSGA021916, BGIOSGA006978, BGIOSGA033654, BGIOSGA020337,
BGIOSGA027637, BGIOSGA004952, BGIOSGA004339, BGIOSGA009220, BGIOSGA030318, BGIOSGA010705, BGIOSGA008928, BGIOSGA017087, BGIOSGA035358, BGIOSGA033729, BGIOSGA003352, BGIOSGA012168, BGIOSGA035329, BGIOSGA016657, BGIOSGA027541, BGIOSGA035465, BGIOSGA023657, BGIOSGA018009, BGIOSGA018628, BGIOSGA026018, BGIOSGA033111, BGIOSGA031896, BGIOSGA017819, BGIOSGA033487, BGIOSGA006743,
BGIOSGA012283, BGIOSGA010359, BGIOSGA012741, BGIOSGA023442, BGIOSGA020965, BGIOSGA000105, BGIOSGA002686, BGIOSGA010324, BGIOSGA031849, BGIOSGA026032, BGIOSGA003629, BGIOSGA038086, BGIOSGA012437, BGIOSGA035010, BGIOSGA034244, BGIOSGA009811, BGIOSGA030012, BGIOSGA029158, BGIOSGA004510, BGIOSGA003312, BGIOSGA001670, BGIOSGA012746, BGIOSGA014989, BGIOSGA020867, BGIOSGA023340,
BGIOSGA018235, BGIOSGA021010, BGIOSGA015178, BGIOSGA019542, BGIOSGA014121, BGIOSGA029501, BGIOSGA034310, BGIOSGA016222, BGIOSGA020298, BGIOSGA029245, BGIOSGA028405, BGIOSGA034249, BGIOSGA004968, BGIOSGA024270, BGIOSGA037677, BGIOSGA040475, BGIOSGA022134, BGIOSGA030685, BGIOSGA000912, BGIOSGA011646, BGIOSGA032612, BGIOSGA019866, BGIOSGA035985, BGIOSGA034118, BGIOSGA023447,
BGIOSGA030627, BGIOSGA033916, BGIOSGA029322, BGIOSGA003414, BGIOSGA015578, BGIOSGA014449, BGIOSGA010720, BGIOSGA037827, BGIOSGA016829, BGIOSGA029690, BGIOSGA022040, BGIOSGA004618, BGIOSGA023610, BGIOSGA014219, BGIOSGA009518, BGIOSGA001522, BGIOSGA033494, BGIOSGA026967, BGIOSGA008585, BGIOSGA032493, BGIOSGA014276, BGIOSGA018136, BGIOSGA003610, BGIOSGA011423, BGIOSGA028715,
BGIOSGA031975, BGIOSGA017297, BGIOSGA000964, BGIOSGA036690, BGIOSGA023673, BGIOSGA026533, BGIOSGA000686, BGIOSGA032577, BGIOSGA034802, BGIOSGA028187, BGIOSGA037957, BGIOSGA010205, BGIOSGA037923, BGIOSGA012601, BGIOSGA037524, BGIOSGA004949, BGIOSGA004764, BGIOSGA013154, BGIOSGA005475, BGIOSGA029790, BGIOSGA027677, BGIOSGA009631, BGIOSGA005331, BGIOSGA030774, BGIOSGA007620,
BGIOSGA002207, BGIOSGA026650, BGIOSGA015763, BGIOSGA016236, BGIOSGA037514, BGIOSGA016702, BGIOSGA027194, BGIOSGA033596, BGIOSGA035905, BGIOSGA035887, BGIOSGA013543, BGIOSGA033937, BGIOSGA019228, BGIOSGA024823, BGIOSGA024182, BGIOSGA031837, BGIOSGA004429, BGIOSGA025242, BGIOSGA007193, BGIOSGA015940, BGIOSGA018923, BGIOSGA006988, BGIOSGA023831, BGIOSGA017687, BGIOSGA024719,
BGIOSGA028752, BGIOSGA010758, BGIOSGA013633, BGIOSGA032108, BGIOSGA023766, BGIOSGA024288, BGIOSGA033264, BGIOSGA021647, BGIOSGA035142, BGIOSGA019690, BGIOSGA039995, BGIOSGA003192, BGIOSGA021158, BGIOSGA007539, BGIOSGA006603, BGIOSGA035655, BGIOSGA009015, BGIOSGA036275, BGIOSGA034460, BGIOSGA026609, BGIOSGA033038, BGIOSGA010075, BGIOSGA000486, BGIOSGA002910, BGIOSGA000949,
BGIOSGA035312, BGIOSGA021339, BGIOSGA027224, BGIOSGA014891, BGIOSGA013060, BGIOSGA009910, BGIOSGA022795, BGIOSGA013457, BGIOSGA002399, BGIOSGA032909, BGIOSGA031013, BGIOSGA000884, BGIOSGA002553, BGIOSGA011135, BGIOSGA035387, BGIOSGA021793, BGIOSGA019788, BGIOSGA019434, BGIOSGA021190, BGIOSGA010291, BGIOSGA025891, BGIOSGA016766, BGIOSGA024233, BGIOSGA037382, BGIOSGA007841,
BGIOSGA011655, BGIOSGA020698, BGIOSGA020722, BGIOSGA005835, BGIOSGA025405, BGIOSGA000263, BGIOSGA013686, BGIOSGA021186, BGIOSGA006590, BGIOSGA021842, BGIOSGA036060, BGIOSGA026362, BGIOSGA011533, BGIOSGA024971, BGIOSGA000928, BGIOSGA025380, BGIOSGA018145, BGIOSGA032885, BGIOSGA009648, BGIOSGA022113, BGIOSGA014898, BGIOSGA005935, BGIOSGA015081, BGIOSGA031789, BGIOSGA019227,
BGIOSGA008694, BGIOSGA008137, BGIOSGA001030, BGIOSGA019781, BGIOSGA022182, BGIOSGA032645, BGIOSGA037389, BGIOSGA026056, BGIOSGA010639, BGIOSGA036091, BGIOSGA028774, BGIOSGA032745, BGIOSGA010606, BGIOSGA001943, BGIOSGA020048, BGIOSGA015007, BGIOSGA016182, BGIOSGA037854, BGIOSGA004451, BGIOSGA026037, BGIOSGA012570, BGIOSGA030523, BGIOSGA008272, BGIOSGA031606, BGIOSGA023067,
BGIOSGA033380, BGIOSGA003978, BGIOSGA009545, BGIOSGA025435, BGIOSGA029008, BGIOSGA028312, BGIOSGA031720, BGIOSGA017268, BGIOSGA013785, BGIOSGA007394, BGIOSGA023433, BGIOSGA031825, BGIOSGA019391, BGIOSGA003054, BGIOSGA034210, BGIOSGA027830, BGIOSGA031456, BGIOSGA036139, BGIOSGA033168, BGIOSGA020464, BGIOSGA012409, BGIOSGA040414, BGIOSGA009484, BGIOSGA029437, BGIOSGA002591,
BGIOSGA030751, BGIOSGA000665, BGIOSGA027809, BGIOSGA015930, BGIOSGA011258, BGIOSGA007956, BGIOSGA028482, BGIOSGA001584, BGIOSGA029514, BGIOSGA036616, BGIOSGA001237, BGIOSGA020702, BGIOSGA030230, BGIOSGA010088, BGIOSGA027570, BGIOSGA037834, BGIOSGA024237, BGIOSGA009252, BGIOSGA034399, BGIOSGA035977, BGIOSGA014556, BGIOSGA021776, BGIOSGA018873, BGIOSGA032502, BGIOSGA028989,
BGIOSGA015363, BGIOSGA035491, BGIOSGA021401, BGIOSGA012567, BGIOSGA034209, BGIOSGA015004, BGIOSGA026755, BGIOSGA036421, BGIOSGA012071, BGIOSGA006740, BGIOSGA014782, BGIOSGA036944, BGIOSGA024812, BGIOSGA020543, BGIOSGA037296, BGIOSGA035929, BGIOSGA002242, BGIOSGA018270, BGIOSGA011014, BGIOSGA033513, BGIOSGA002923, BGIOSGA006736, BGIOSGA036244, BGIOSGA012063, BGIOSGA037999,
BGIOSGA002410, BGIOSGA026214, BGIOSGA024884, BGIOSGA019112, BGIOSGA020981, BGIOSGA008430, BGIOSGA037821, BGIOSGA026934, BGIOSGA008677, BGIOSGA036491, BGIOSGA020718, BGIOSGA000071, BGIOSGA014590, BGIOSGA026357, BGIOSGA018377, BGIOSGA018500, BGIOSGA029102, BGIOSGA035443, BGIOSGA017501, BGIOSGA005569, BGIOSGA035967, BGIOSGA033403, BGIOSGA005787, BGIOSGA026443, BGIOSGA000036,
BGIOSGA006359, BGIOSGA015118, BGIOSGA031633, BGIOSGA011661, BGIOSGA000991, BGIOSGA011378, BGIOSGA017129, BGIOSGA035818, BGIOSGA014212, BGIOSGA023515, BGIOSGA010325, BGIOSGA018743, BGIOSGA011731, BGIOSGA028234, BGIOSGA035640, BGIOSGA002701, BGIOSGA032179, BGIOSGA027667, BGIOSGA032524, BGIOSGA012273, BGIOSGA030333, BGIOSGA033453, BGIOSGA014069, BGIOSGA014701, BGIOSGA023853,
BGIOSGA018885, BGIOSGA003742, BGIOSGA007793, BGIOSGA018793, BGIOSGA025706, BGIOSGA032382, BGIOSGA035083, BGIOSGA005981, BGIOSGA012662, BGIOSGA033655, BGIOSGA014980, BGIOSGA034829, BGIOSGA004149, BGIOSGA030433, BGIOSGA022865, BGIOSGA021662, BGIOSGA017299, BGIOSGA005489, BGIOSGA036806, BGIOSGA036102, BGIOSGA005232, BGIOSGA033319, BGIOSGA019065, BGIOSGA010792, BGIOSGA020311,
BGIOSGA019355, BGIOSGA021528, BGIOSGA015439, BGIOSGA025069, BGIOSGA037271, BGIOSGA031239, BGIOSGA016943, BGIOSGA015794, BGIOSGA035621, BGIOSGA040462, BGIOSGA016153, BGIOSGA010183, BGIOSGA013086, BGIOSGA018738, BGIOSGA032647, BGIOSGA025801, BGIOSGA031599, BGIOSGA014945, BGIOSGA013780, BGIOSGA024768, BGIOSGA035843, BGIOSGA021640, BGIOSGA024729, BGIOSGA019564, BGIOSGA032906,
BGIOSGA010111, BGIOSGA010117, BGIOSGA009388, BGIOSGA016939, BGIOSGA018446, BGIOSGA038048, BGIOSGA031945, BGIOSGA014775, BGIOSGA026350, BGIOSGA003272, BGIOSGA006805, BGIOSGA026946, BGIOSGA020089, BGIOSGA017825, BGIOSGA035261, BGIOSGA037870, BGIOSGA012279, BGIOSGA033217, BGIOSGA029452, BGIOSGA028071, BGIOSGA003399, BGIOSGA017750, BGIOSGA010862, BGIOSGA036283, BGIOSGA034589,
BGIOSGA035975, BGIOSGA039969, BGIOSGA002894, BGIOSGA000027, BGIOSGA034142, BGIOSGA017241, BGIOSGA037581, BGIOSGA032159, BGIOSGA035148, BGIOSGA028585, BGIOSGA040468, BGIOSGA005068, BGIOSGA009039, BGIOSGA010037, BGIOSGA024370, BGIOSGA020912, BGIOSGA037639, BGIOSGA008699, BGIOSGA010244, BGIOSGA012003, BGIOSGA032603, BGIOSGA035255, BGIOSGA006832, BGIOSGA020412, BGIOSGA015019,
BGIOSGA006824, BGIOSGA015496, BGIOSGA000147, BGIOSGA000024, BGIOSGA027392, BGIOSGA002170, BGIOSGA034885, BGIOSGA036440, BGIOSGA015753, BGIOSGA021576, BGIOSGA012335, BGIOSGA030871, BGIOSGA027808, BGIOSGA031163, BGIOSGA018826, BGIOSGA033815, BGIOSGA026896, BGIOSGA031745, BGIOSGA010360, BGIOSGA012346, BGIOSGA037122, BGIOSGA016459, BGIOSGA003740, BGIOSGA033048, BGIOSGA021217,
BGIOSGA027555, BGIOSGA023035, BGIOSGA029199, BGIOSGA027140, BGIOSGA015316, BGIOSGA036933, BGIOSGA033881, BGIOSGA010649, BGIOSGA021604, BGIOSGA005294, BGIOSGA017092, BGIOSGA035622, BGIOSGA007697, BGIOSGA028195, BGIOSGA013792, BGIOSGA033046, BGIOSGA004972, BGIOSGA000132, BGIOSGA022608, BGIOSGA015612, BGIOSGA005708, BGIOSGA005259, BGIOSGA022127, BGIOSGA008606, BGIOSGA040430,
BGIOSGA032982, BGIOSGA036484, BGIOSGA011453, BGIOSGA022460, BGIOSGA002883, BGIOSGA019072, BGIOSGA035184, BGIOSGA004617, BGIOSGA031119, BGIOSGA009606, BGIOSGA012668, BGIOSGA037365, BGIOSGA025643, BGIOSGA012364, BGIOSGA019989, BGIOSGA033777, BGIOSGA030888, BGIOSGA007630, BGIOSGA014929, BGIOSGA030290, BGIOSGA025580, BGIOSGA012158, BGIOSGA032571, BGIOSGA001133, BGIOSGA012600,
BGIOSGA036833, BGIOSGA026686, BGIOSGA027680, BGIOSGA032362, BGIOSGA036920, BGIOSGA017943, BGIOSGA013612, BGIOSGA036401, BGIOSGA020555, BGIOSGA035561, BGIOSGA015267, BGIOSGA027040, BGIOSGA016041, BGIOSGA018978, BGIOSGA014108, BGIOSGA030726, BGIOSGA014994, BGIOSGA008548, BGIOSGA019307, BGIOSGA026872, BGIOSGA013779, BGIOSGA037723, BGIOSGA034434, BGIOSGA033698, BGIOSGA035756,
BGIOSGA013810, BGIOSGA008227, BGIOSGA007345, BGIOSGA007228, BGIOSGA011842, BGIOSGA027436, BGIOSGA023171, BGIOSGA037395, BGIOSGA033593, BGIOSGA035550, BGIOSGA008943, BGIOSGA017548, BGIOSGA010945, BGIOSGA011127, BGIOSGA012785, BGIOSGA013073, BGIOSGA018198, BGIOSGA028442, BGIOSGA006923, BGIOSGA009796, BGIOSGA015653, BGIOSGA005281, BGIOSGA004590, BGIOSGA004901, BGIOSGA035277,
BGIOSGA037885, BGIOSGA006707, BGIOSGA032842, BGIOSGA031477, BGIOSGA019766, BGIOSGA026874, BGIOSGA020627, BGIOSGA015175, BGIOSGA034071, BGIOSGA008709, BGIOSGA033216, BGIOSGA015016, BGIOSGA001532, BGIOSGA021885, BGIOSGA003345, BGIOSGA026448, BGIOSGA029896, BGIOSGA024936, BGIOSGA030517, BGIOSGA013137, BGIOSGA026731, BGIOSGA039309, BGIOSGA031371, BGIOSGA037777, BGIOSGA010100,
BGIOSGA000293, BGIOSGA004627, BGIOSGA014068, BGIOSGA031818, BGIOSGA035093, BGIOSGA005585, BGIOSGA025950, BGIOSGA000227, BGIOSGA024177, BGIOSGA033592, BGIOSGA001380, BGIOSGA022018, BGIOSGA006848, BGIOSGA009243, BGIOSGA036374, BGIOSGA030906, BGIOSGA031991, BGIOSGA003185, BGIOSGA023765, BGIOSGA031493, BGIOSGA026778, BGIOSGA028822, BGIOSGA004474, BGIOSGA002501, BGIOSGA030938,
BGIOSGA031031, BGIOSGA003915, BGIOSGA001669, BGIOSGA012200, BGIOSGA026866, BGIOSGA020120, BGIOSGA035411, BGIOSGA024637, BGIOSGA005568, BGIOSGA003983, BGIOSGA026963, BGIOSGA011913, BGIOSGA040200, BGIOSGA023104, BGIOSGA003166, BGIOSGA012192, BGIOSGA013222, BGIOSGA016887, BGIOSGA031197, BGIOSGA007336, BGIOSGA008632, BGIOSGA035533, BGIOSGA011713, BGIOSGA031610, BGIOSGA006392,
BGIOSGA022789, BGIOSGA001124, BGIOSGA025123, BGIOSGA033415, BGIOSGA013283, BGIOSGA013338, BGIOSGA031435, BGIOSGA007169, BGIOSGA019754, BGIOSGA008463, BGIOSGA006656, BGIOSGA000658, BGIOSGA009809, BGIOSGA003749, BGIOSGA003277, BGIOSGA025230, BGIOSGA033722, BGIOSGA000628, BGIOSGA030288, BGIOSGA022216, BGIOSGA027705, BGIOSGA001896, BGIOSGA022519, BGIOSGA027648, BGIOSGA027642,
BGIOSGA021220, BGIOSGA031668, BGIOSGA017451, BGIOSGA016718, BGIOSGA036854, BGIOSGA010852, BGIOSGA027052, BGIOSGA009029, BGIOSGA012783, BGIOSGA026673, BGIOSGA024357, BGIOSGA005797, BGIOSGA027368, BGIOSGA001629, BGIOSGA012630, BGIOSGA013179, BGIOSGA036554, BGIOSGA025627, BGIOSGA012925, BGIOSGA029636, BGIOSGA009089, BGIOSGA004196, BGIOSGA001314, BGIOSGA029984, BGIOSGA003814,
BGIOSGA025382, BGIOSGA037932, BGIOSGA015346, BGIOSGA006992, BGIOSGA029553, BGIOSGA018231, BGIOSGA026523, BGIOSGA003939, BGIOSGA032966, BGIOSGA023753, BGIOSGA005456, BGIOSGA027815, BGIOSGA022828, BGIOSGA024107, BGIOSGA029652, BGIOSGA000193, BGIOSGA036545, BGIOSGA000956, BGIOSGA025607, BGIOSGA032049, BGIOSGA016880, BGIOSGA032309, BGIOSGA013190, BGIOSGA035865, BGIOSGA014169,
BGIOSGA021689, BGIOSGA031218, BGIOSGA021188, BGIOSGA017013, BGIOSGA011587, BGIOSGA035653, BGIOSGA005336, BGIOSGA002278, BGIOSGA031754, BGIOSGA035433, BGIOSGA013710, BGIOSGA024654, BGIOSGA019055, BGIOSGA012912, BGIOSGA032146, BGIOSGA024026, BGIOSGA031639, BGIOSGA025263, BGIOSGA013723, BGIOSGA027049, BGIOSGA014853, BGIOSGA016308, BGIOSGA003228, BGIOSGA009358, BGIOSGA016354,
BGIOSGA033392, BGIOSGA015744, BGIOSGA003865, BGIOSGA020876, BGIOSGA025628, BGIOSGA031328, BGIOSGA025599, BGIOSGA001601, BGIOSGA001332, BGIOSGA034568, BGIOSGA013091, BGIOSGA031543, BGIOSGA005269, BGIOSGA009306, BGIOSGA015847, BGIOSGA037558, BGIOSGA026119, BGIOSGA021290, BGIOSGA037297, BGIOSGA036678, BGIOSGA006780, BGIOSGA008921, BGIOSGA009802, BGIOSGA002755, BGIOSGA021136,
BGIOSGA015037, BGIOSGA012309, BGIOSGA003055, BGIOSGA031551, BGIOSGA040485, BGIOSGA037872, BGIOSGA014149, BGIOSGA020841, BGIOSGA024179, BGIOSGA021289, BGIOSGA026515, BGIOSGA014584, BGIOSGA014991, BGIOSGA018468, BGIOSGA028801, BGIOSGA018780, BGIOSGA012097, BGIOSGA025426, BGIOSGA030436, BGIOSGA034164, BGIOSGA017007, BGIOSGA011005, BGIOSGA007968, BGIOSGA026795, BGIOSGA018522,
BGIOSGA000446, BGIOSGA020883, BGIOSGA017333, BGIOSGA000050, BGIOSGA020506, BGIOSGA024863, BGIOSGA002083, BGIOSGA002625, BGIOSGA000428, BGIOSGA005228, BGIOSGA027034, BGIOSGA037463, BGIOSGA013141, BGIOSGA026309, BGIOSGA027367, BGIOSGA011735, BGIOSGA021397, BGIOSGA024732, BGIOSGA000489, BGIOSGA021103, BGIOSGA029698, BGIOSGA029737, BGIOSGA015368, BGIOSGA031042, BGIOSGA012895,
BGIOSGA033189, BGIOSGA008720, BGIOSGA032791, BGIOSGA021863, BGIOSGA029066, BGIOSGA030166, BGIOSGA014869, BGIOSGA026165, BGIOSGA013193, BGIOSGA027539, BGIOSGA001641, BGIOSGA007197, BGIOSGA012991, BGIOSGA020375, BGIOSGA021124, BGIOSGA035407, BGIOSGA001862, BGIOSGA014222, BGIOSGA025890, BGIOSGA030393, BGIOSGA004531, BGIOSGA005709, BGIOSGA005135, BGIOSGA031541, BGIOSGA033081,
BGIOSGA026979, BGIOSGA018322, BGIOSGA030238, BGIOSGA004406, BGIOSGA021709, BGIOSGA030910, BGIOSGA018141, BGIOSGA020488, BGIOSGA033419, BGIOSGA037554, BGIOSGA031907, BGIOSGA010479, BGIOSGA032371, BGIOSGA031098, BGIOSGA032632, BGIOSGA022466, BGIOSGA017011, BGIOSGA000718, BGIOSGA000475, BGIOSGA015309, BGIOSGA036064, BGIOSGA007192, BGIOSGA026599, BGIOSGA026089, BGIOSGA003649,
BGIOSGA034461, BGIOSGA006967, BGIOSGA004182, BGIOSGA030572, BGIOSGA033968, BGIOSGA005774, BGIOSGA015802, BGIOSGA015524, BGIOSGA034951, BGIOSGA020099, BGIOSGA035950, BGIOSGA005843, BGIOSGA006768, BGIOSGA035580, BGIOSGA000269, BGIOSGA001464, BGIOSGA039709, BGIOSGA031017, BGIOSGA035793, BGIOSGA002033, BGIOSGA028754, BGIOSGA012259, BGIOSGA007248, BGIOSGA033379, BGIOSGA026756,
BGIOSGA035186, BGIOSGA028419, BGIOSGA014862, BGIOSGA016264, BGIOSGA008444, BGIOSGA019174, BGIOSGA019593, BGIOSGA025904, BGIOSGA018243, BGIOSGA017894, BGIOSGA000220, BGIOSGA022536, BGIOSGA034235, BGIOSGA035978, BGIOSGA036581, BGIOSGA006193, BGIOSGA015135, BGIOSGA031992, BGIOSGA030078, BGIOSGA018805, BGIOSGA031642, BGIOSGA037529, BGIOSGA021685, BGIOSGA016670, BGIOSGA014890,
BGIOSGA027761, BGIOSGA009401, BGIOSGA012174, BGIOSGA013368, BGIOSGA026887, BGIOSGA033928, BGIOSGA009974, BGIOSGA035642, BGIOSGA015075, BGIOSGA034744, BGIOSGA018494, BGIOSGA027889, BGIOSGA006657, BGIOSGA020360, BGIOSGA013065, BGIOSGA019071, BGIOSGA025329, BGIOSGA026530, BGIOSGA002192, BGIOSGA018681, BGIOSGA010917, BGIOSGA034429, BGIOSGA008586, BGIOSGA037160, BGIOSGA034798,
BGIOSGA033327, BGIOSGA037652, BGIOSGA021597, BGIOSGA031769, BGIOSGA029725, BGIOSGA021227, BGIOSGA010528, BGIOSGA002504, BGIOSGA022794, BGIOSGA018123, BGIOSGA006152, BGIOSGA016311, BGIOSGA033082, BGIOSGA030705, BGIOSGA029298, BGIOSGA027233, BGIOSGA033253, BGIOSGA000332, BGIOSGA009266, BGIOSGA031544, BGIOSGA026149, BGIOSGA018042, BGIOSGA040573, BGIOSGA018156, BGIOSGA009132,
BGIOSGA002710, BGIOSGA008204, BGIOSGA025416, BGIOSGA025571, BGIOSGA000099, BGIOSGA001935, BGIOSGA000439, BGIOSGA027072, BGIOSGA020320, BGIOSGA030956, BGIOSGA032183, BGIOSGA026182, BGIOSGA012834, BGIOSGA003190, BGIOSGA004899, BGIOSGA008378, BGIOSGA015087, BGIOSGA001914, BGIOSGA037689, BGIOSGA021834, BGIOSGA002303, BGIOSGA032254, BGIOSGA032056, BGIOSGA021704, BGIOSGA036702,
BGIOSGA017458, BGIOSGA031691, BGIOSGA017804, BGIOSGA035931, BGIOSGA025126, BGIOSGA025975, BGIOSGA005271, BGIOSGA024970, BGIOSGA007705, BGIOSGA029771, BGIOSGA017997, BGIOSGA030373, BGIOSGA019448, BGIOSGA000721, BGIOSGA033630, BGIOSGA004001, BGIOSGA033293, BGIOSGA023240, BGIOSGA013544, BGIOSGA020508, BGIOSGA026198, BGIOSGA024607, BGIOSGA028346, BGIOSGA033702, BGIOSGA025572,
BGIOSGA003357, BGIOSGA016490, BGIOSGA019540, BGIOSGA010664, BGIOSGA002970, BGIOSGA040116, BGIOSGA036775, BGIOSGA033224, BGIOSGA000738, BGIOSGA014036, BGIOSGA021079, BGIOSGA028127, BGIOSGA009317, BGIOSGA001818, BGIOSGA036151, BGIOSGA021412, BGIOSGA008466, BGIOSGA029508, BGIOSGA029651, BGIOSGA015946, BGIOSGA034252, BGIOSGA030411, BGIOSGA004799, BGIOSGA029656, BGIOSGA036487,
BGIOSGA028086, BGIOSGA036650, BGIOSGA016108, BGIOSGA026621, BGIOSGA029455, BGIOSGA002817, BGIOSGA025099, BGIOSGA001125, BGIOSGA030509, BGIOSGA027440, BGIOSGA030380, BGIOSGA006531, BGIOSGA025062, BGIOSGA028899, BGIOSGA016352, BGIOSGA007065, BGIOSGA034396, BGIOSGA036422, BGIOSGA020563, BGIOSGA014612, BGIOSGA010800, BGIOSGA013647, BGIOSGA003350, BGIOSGA013455, BGIOSGA007317,
BGIOSGA035499, BGIOSGA028757, BGIOSGA013530, BGIOSGA035195, BGIOSGA010647, BGIOSGA021643, BGIOSGA004013, BGIOSGA026945, BGIOSGA021505, BGIOSGA019568, BGIOSGA018079, BGIOSGA031984, BGIOSGA017911, BGIOSGA009140, BGIOSGA002482, BGIOSGA016403, BGIOSGA026790, BGIOSGA022237, BGIOSGA019518, BGIOSGA034743, BGIOSGA000724, BGIOSGA016640, BGIOSGA017856, BGIOSGA000197, BGIOSGA027109,
BGIOSGA003463, BGIOSGA014201, BGIOSGA014684, BGIOSGA012766, BGIOSGA016366, BGIOSGA038152, BGIOSGA032552, BGIOSGA015911, BGIOSGA026113, BGIOSGA001290, BGIOSGA036471, BGIOSGA022099, BGIOSGA007257, BGIOSGA023687, BGIOSGA018022, BGIOSGA000756, BGIOSGA017048, BGIOSGA010850, BGIOSGA014405, BGIOSGA004273, BGIOSGA035376, BGIOSGA030303, BGIOSGA035223, BGIOSGA036278, BGIOSGA034062,
BGIOSGA013974, BGIOSGA000334, BGIOSGA001013, BGIOSGA020769, BGIOSGA036782, BGIOSGA002015, BGIOSGA030655, BGIOSGA006113, BGIOSGA027745, BGIOSGA018392, BGIOSGA029243, BGIOSGA020273, BGIOSGA027113, BGIOSGA005793, BGIOSGA020032, BGIOSGA021790, BGIOSGA010024, BGIOSGA034207, BGIOSGA018909, BGIOSGA036033, BGIOSGA037868, BGIOSGA002224, BGIOSGA027805, BGIOSGA009770, BGIOSGA006545,
BGIOSGA014146, BGIOSGA000178, BGIOSGA009471, BGIOSGA035001, BGIOSGA025399, BGIOSGA005937, BGIOSGA023921, BGIOSGA032285, BGIOSGA019623, BGIOSGA021139, BGIOSGA029898, BGIOSGA033004, BGIOSGA037157, BGIOSGA016882, BGIOSGA027599, BGIOSGA037430, BGIOSGA009485, BGIOSGA017972, BGIOSGA005660, BGIOSGA006176, BGIOSGA002488, BGIOSGA007407, BGIOSGA005095, BGIOSGA027481, BGIOSGA002427,
BGIOSGA011051, BGIOSGA012111, BGIOSGA007916, BGIOSGA021676, BGIOSGA031609, BGIOSGA017631, BGIOSGA007358, BGIOSGA014427, BGIOSGA014087, BGIOSGA026220, BGIOSGA023430, BGIOSGA021445, BGIOSGA018449, BGIOSGA022781, BGIOSGA009095, BGIOSGA021958, BGIOSGA017674, BGIOSGA029547, BGIOSGA031947, BGIOSGA032687, BGIOSGA036418, BGIOSGA026298, BGIOSGA017394, BGIOSGA014374, BGIOSGA006819,
BGIOSGA025221, BGIOSGA020344, BGIOSGA037791, BGIOSGA034779, BGIOSGA011200, BGIOSGA025837, BGIOSGA035013, BGIOSGA014972, BGIOSGA037460, BGIOSGA008108, BGIOSGA032922, BGIOSGA011425, BGIOSGA013728, BGIOSGA016849, BGIOSGA015352, BGIOSGA027469, BGIOSGA018072, BGIOSGA000245, BGIOSGA036070, BGIOSGA036721, BGIOSGA028661, BGIOSGA025746, BGIOSGA033107, BGIOSGA034713, BGIOSGA037903,
BGIOSGA024756, BGIOSGA036644, BGIOSGA021195, BGIOSGA018341, BGIOSGA011870, BGIOSGA006061, BGIOSGA027939, BGIOSGA019206, BGIOSGA029124, BGIOSGA013045, BGIOSGA004473, BGIOSGA010138, BGIOSGA021936, BGIOSGA009221, BGIOSGA034200, BGIOSGA003673, BGIOSGA026337, BGIOSGA037361, BGIOSGA007926, BGIOSGA031868, BGIOSGA038715, BGIOSGA018180, BGIOSGA037861, BGIOSGA010265, BGIOSGA020096,
BGIOSGA019721, BGIOSGA016151, BGIOSGA033408, BGIOSGA029860, BGIOSGA016128, BGIOSGA020696, BGIOSGA017700, BGIOSGA006077, BGIOSGA000596, BGIOSGA023635, BGIOSGA035450, BGIOSGA016406, BGIOSGA001209, BGIOSGA021423, BGIOSGA040238, BGIOSGA011993, BGIOSGA007157, BGIOSGA007942, BGIOSGA002571, BGIOSGA020808, BGIOSGA032544, BGIOSGA003471, BGIOSGA003484, BGIOSGA001833, BGIOSGA040545,
BGIOSGA031346, BGIOSGA012298, BGIOSGA003306, BGIOSGA029899, BGIOSGA016746, BGIOSGA001887, BGIOSGA012779, BGIOSGA003980, BGIOSGA001375, BGIOSGA018038, BGIOSGA032724, BGIOSGA014809, BGIOSGA023137, BGIOSGA027806, BGIOSGA020719, BGIOSGA034889, BGIOSGA034833, BGIOSGA015757, BGIOSGA016224, BGIOSGA020483, BGIOSGA011398, BGIOSGA005732, BGIOSGA003297, BGIOSGA036285, BGIOSGA031345,
BGIOSGA026937, BGIOSGA024783, BGIOSGA034064, BGIOSGA002988, BGIOSGA014821, BGIOSGA007118, BGIOSGA020485, BGIOSGA000165, BGIOSGA015870, BGIOSGA033870, BGIOSGA020779, BGIOSGA023518, BGIOSGA001024, BGIOSGA002395, BGIOSGA028656, BGIOSGA020986, BGIOSGA033194, BGIOSGA034397, BGIOSGA018605, BGIOSGA002540, BGIOSGA032809, BGIOSGA026587, BGIOSGA015647, BGIOSGA007389, BGIOSGA036731,
BGIOSGA030641, BGIOSGA036811, BGIOSGA018432, BGIOSGA000107, BGIOSGA000258, BGIOSGA013505, BGIOSGA010251, BGIOSGA033790, BGIOSGA035693, BGIOSGA009644, BGIOSGA010161, BGIOSGA007338, BGIOSGA012580, BGIOSGA019275, BGIOSGA026479, BGIOSGA017623, BGIOSGA010878, BGIOSGA030033, BGIOSGA004246, BGIOSGA002312, BGIOSGA001939, BGIOSGA007042, BGIOSGA007872, BGIOSGA010023, BGIOSGA022002,
BGIOSGA014956, BGIOSGA008825, BGIOSGA035409, BGIOSGA018726, BGIOSGA018627, BGIOSGA006898, BGIOSGA019226, BGIOSGA029161, BGIOSGA005865, BGIOSGA013236, BGIOSGA007219, BGIOSGA018979, BGIOSGA017250, BGIOSGA015210, BGIOSGA030295, BGIOSGA008436, BGIOSGA012013, BGIOSGA025661, BGIOSGA033328, BGIOSGA005350, BGIOSGA010164, BGIOSGA012603, BGIOSGA005401, BGIOSGA017591, BGIOSGA009005,
BGIOSGA026355, BGIOSGA027740, BGIOSGA008309, BGIOSGA028091, BGIOSGA034479, BGIOSGA030647, BGIOSGA007276, BGIOSGA031570, BGIOSGA012729, BGIOSGA000307, BGIOSGA023582, BGIOSGA019342, BGIOSGA014995, BGIOSGA028016, BGIOSGA006511, BGIOSGA030788, BGIOSGA019141, BGIOSGA007759, BGIOSGA015755, BGIOSGA009235, BGIOSGA034305, BGIOSGA031402, BGIOSGA003105, BGIOSGA010989, BGIOSGA024934,
BGIOSGA011503, BGIOSGA037421, BGIOSGA024800, BGIOSGA014090, BGIOSGA031277, BGIOSGA014763, BGIOSGA035915, BGIOSGA030782, BGIOSGA034134, BGIOSGA021453, BGIOSGA002067, BGIOSGA021041, BGIOSGA029767, BGIOSGA006340, BGIOSGA000430, BGIOSGA034285, BGIOSGA017308, BGIOSGA033375, BGIOSGA009395, BGIOSGA017266, BGIOSGA036684, BGIOSGA007059, BGIOSGA023058, BGIOSGA031050, BGIOSGA004255,
BGIOSGA024795, BGIOSGA034350, BGIOSGA008472, BGIOSGA016513, BGIOSGA026696, BGIOSGA036732, BGIOSGA007015, BGIOSGA028031, BGIOSGA033501, BGIOSGA001713, BGIOSGA024759, BGIOSGA040632, BGIOSGA006326, BGIOSGA035216, BGIOSGA020214, BGIOSGA013028, BGIOSGA020240, BGIOSGA027511, BGIOSGA017522, BGIOSGA006972, BGIOSGA002624, BGIOSGA013413, BGIOSGA013342, BGIOSGA036897, BGIOSGA013390,
BGIOSGA035596, BGIOSGA006933, BGIOSGA020189, BGIOSGA023740, BGIOSGA018977, BGIOSGA026734, BGIOSGA004584, BGIOSGA016517, BGIOSGA006446, BGIOSGA001222, BGIOSGA039555, BGIOSGA031903, BGIOSGA036115, BGIOSGA018675, BGIOSGA008305, BGIOSGA006904, BGIOSGA018118, BGIOSGA025396, BGIOSGA034401, BGIOSGA035008, BGIOSGA014692, BGIOSGA036079, BGIOSGA019971, BGIOSGA015011, BGIOSGA028743,
BGIOSGA013498, BGIOSGA039247, BGIOSGA033096, BGIOSGA015386, BGIOSGA033169, BGIOSGA026557, BGIOSGA017485, BGIOSGA008686, BGIOSGA026853, BGIOSGA028114, BGIOSGA004005, BGIOSGA020346, BGIOSGA011603, BGIOSGA012419, BGIOSGA032107, BGIOSGA026201, BGIOSGA001413, BGIOSGA034470, BGIOSGA028590, BGIOSGA039356, BGIOSGA025681, BGIOSGA023806, BGIOSGA030020, BGIOSGA030106, BGIOSGA037435,
BGIOSGA026837, BGIOSGA030312, BGIOSGA005695, BGIOSGA030282, BGIOSGA006233, BGIOSGA027787, BGIOSGA030305, BGIOSGA034939, BGIOSGA023461, BGIOSGA035035, BGIOSGA029697, BGIOSGA028150, BGIOSGA020663, BGIOSGA028391, BGIOSGA030826, BGIOSGA000661, BGIOSGA004168, BGIOSGA032623, BGIOSGA000391, BGIOSGA007943, BGIOSGA010906, BGIOSGA037686, BGIOSGA016779, BGIOSGA018546, BGIOSGA018596,
BGIOSGA018033, BGIOSGA009287, BGIOSGA012541, BGIOSGA008646, BGIOSGA000272, BGIOSGA012046, BGIOSGA024304, BGIOSGA023780, BGIOSGA012612, BGIOSGA002850, BGIOSGA032807, BGIOSGA018327, BGIOSGA001734, BGIOSGA021668, BGIOSGA005148, BGIOSGA002782, BGIOSGA038418, BGIOSGA017213, BGIOSGA012761, BGIOSGA000075, BGIOSGA014003, BGIOSGA031540, BGIOSGA017406, BGIOSGA022292, BGIOSGA038356,
BGIOSGA006660, BGIOSGA021279, BGIOSGA036200, BGIOSGA007970, BGIOSGA028699, BGIOSGA029643, BGIOSGA004284, BGIOSGA006739, BGIOSGA034001, BGIOSGA012209, BGIOSGA026290, BGIOSGA007657, BGIOSGA019278, BGIOSGA033929, BGIOSGA026894, BGIOSGA011209, BGIOSGA019162, BGIOSGA025368, BGIOSGA037878, BGIOSGA023381, BGIOSGA032134, BGIOSGA032566, BGIOSGA034428, BGIOSGA006574, BGIOSGA003554,
BGIOSGA017431, BGIOSGA004613, BGIOSGA012032, BGIOSGA017528, BGIOSGA019860, BGIOSGA015822, BGIOSGA004316, BGIOSGA029247, BGIOSGA016757, BGIOSGA028710, BGIOSGA021466, BGIOSGA025140, BGIOSGA013463, BGIOSGA034645, BGIOSGA033052, BGIOSGA009620, BGIOSGA013545, BGIOSGA029700, BGIOSGA014559, BGIOSGA034229, BGIOSGA014801, BGIOSGA028689, BGIOSGA034290, BGIOSGA017163, BGIOSGA038030,
BGIOSGA028325, BGIOSGA040300, BGIOSGA036859, BGIOSGA023731, BGIOSGA017096, BGIOSGA013652, BGIOSGA005246, BGIOSGA027306, BGIOSGA016147, BGIOSGA017572, BGIOSGA003032, BGIOSGA036295, BGIOSGA000156, BGIOSGA020938, BGIOSGA015640, BGIOSGA017923, BGIOSGA018779, BGIOSGA005220, BGIOSGA001166, BGIOSGA003738, BGIOSGA001688, BGIOSGA032130, BGIOSGA029919, BGIOSGA033457, BGIOSGA033806,
BGIOSGA018725, BGIOSGA004547, BGIOSGA033884, BGIOSGA024658, BGIOSGA033578, BGIOSGA010735, BGIOSGA010694, BGIOSGA013937, BGIOSGA017779, BGIOSGA009747, BGIOSGA009579, BGIOSGA013267, BGIOSGA031776, BGIOSGA029307, BGIOSGA016370, BGIOSGA030119, BGIOSGA030281, BGIOSGA003052, BGIOSGA012395, BGIOSGA016183, BGIOSGA028462, BGIOSGA000401, BGIOSGA020364, BGIOSGA017896, BGIOSGA025898,
BGIOSGA015541, BGIOSGA005119, BGIOSGA026040, BGIOSGA017988, BGIOSGA027837, BGIOSGA026883, BGIOSGA009409, BGIOSGA015329, BGIOSGA029806, BGIOSGA017747, BGIOSGA014128, BGIOSGA012206, BGIOSGA020310, BGIOSGA002106, BGIOSGA012628, BGIOSGA006290, BGIOSGA022513, BGIOSGA040529, BGIOSGA019181, BGIOSGA017995, BGIOSGA012835, BGIOSGA022039, BGIOSGA015429, BGIOSGA032553, BGIOSGA035246,
BGIOSGA016173, BGIOSGA034839, BGIOSGA038817, BGIOSGA004360, BGIOSGA019581, BGIOSGA033607, BGIOSGA009662, BGIOSGA013205, BGIOSGA026151, BGIOSGA011582, BGIOSGA032099, BGIOSGA032583, BGIOSGA037044, BGIOSGA012120, BGIOSGA008013, BGIOSGA012866, BGIOSGA008955, BGIOSGA012190, BGIOSGA022178, BGIOSGA029194, BGIOSGA010207, BGIOSGA032981, BGIOSGA008379, BGIOSGA016599, BGIOSGA024870,
BGIOSGA014955, BGIOSGA004707, BGIOSGA036837, BGIOSGA019012, BGIOSGA004796, BGIOSGA007245, BGIOSGA002653, BGIOSGA011956, BGIOSGA026864, BGIOSGA023022, BGIOSGA009531, BGIOSGA007107, BGIOSGA000186, BGIOSGA015079, BGIOSGA019084, BGIOSGA018759, BGIOSGA026877, BGIOSGA008317, BGIOSGA036453, BGIOSGA027946, BGIOSGA019375, BGIOSGA000542, BGIOSGA024594, BGIOSGA004568, BGIOSGA031306,
BGIOSGA035526, BGIOSGA036835, BGIOSGA020192, BGIOSGA025560, BGIOSGA014859, BGIOSGA012301, BGIOSGA033236, BGIOSGA004839, BGIOSGA025311, BGIOSGA003910, BGIOSGA008458, BGIOSGA003289, BGIOSGA022723, BGIOSGA005789, BGIOSGA032688, BGIOSGA011650, BGIOSGA036605, BGIOSGA031512, BGIOSGA023572, BGIOSGA013309, BGIOSGA008938, BGIOSGA005080, BGIOSGA017091, BGIOSGA001181, BGIOSGA008402,
BGIOSGA024115, BGIOSGA030771, BGIOSGA017111, BGIOSGA021651, BGIOSGA001408, BGIOSGA023583, BGIOSGA035876, BGIOSGA018184, BGIOSGA017514, BGIOSGA019811, BGIOSGA029548, BGIOSGA009122, BGIOSGA036364, BGIOSGA017035, BGIOSGA015045, BGIOSGA006450, BGIOSGA000789, BGIOSGA034617, BGIOSGA000824, BGIOSGA015985, BGIOSGA005133, BGIOSGA027960, BGIOSGA025793, BGIOSGA032103, BGIOSGA010044,
BGIOSGA017336, BGIOSGA023466, BGIOSGA005805, BGIOSGA025395, BGIOSGA033404, BGIOSGA016917, BGIOSGA004373, BGIOSGA028303, BGIOSGA009052, BGIOSGA024274, BGIOSGA038149, BGIOSGA020338, BGIOSGA034580, BGIOSGA037567, BGIOSGA016460, BGIOSGA035361, BGIOSGA036907, BGIOSGA000508, BGIOSGA011777, BGIOSGA016932, BGIOSGA029385, BGIOSGA012826, BGIOSGA007693, BGIOSGA016972, BGIOSGA019541,
BGIOSGA027162, BGIOSGA009605, BGIOSGA008263, BGIOSGA037340, BGIOSGA028321, BGIOSGA021591, BGIOSGA024044, BGIOSGA018913, BGIOSGA004190, BGIOSGA005449, BGIOSGA002214, BGIOSGA036538, BGIOSGA039017, BGIOSGA001883, BGIOSGA014453, BGIOSGA023422, BGIOSGA036482, BGIOSGA013439, BGIOSGA028753, BGIOSGA017866, BGIOSGA012205, BGIOSGA021380, BGIOSGA025254, BGIOSGA025660, BGIOSGA012641
